One subsystem of AGORA2 Collinsella aerofaciens ERR2230145, a genome-scale metabolic model of Collinsella aerofaciens ERR2230145, version 2.01: 124 reactions and 104 genes.

- ATP + H2O → ADP + H+ + phosphate in the cytosol. Demand for ATP, Cytosolic, no gene assigned.
- → DNA replication in the cytosol. DNA replication, encoded by ERR2230145.contigs.RAST.CDS.1654 and ERR2230145.contigs.RAST.CDS.1240 and ERR2230145.contigs.RAST.CDS.652 and ERR2230145.contigs.RAST.CDS.793 and ERR2230145.contigs.RAST.CDS.1266 and ERR2230145.contigs.RAST.CDS.1332 and ERR2230145.contigs.RAST.CDS.1913 and ERR2230145.contigs.RAST.CDS.653 and ERR2230145.contigs.RAST.CDS.883 and unknown gene and ERR2230145.contigs.RAST.CDS.253 and ERR2230145.contigs.RAST.CDS.1658 and ERR2230145.contigs.RAST.CDS.267 and ERR2230145.contigs.RAST.CDS.281 and ERR2230145.contigs.RAST.CDS.270 and ERR2230145.contigs.RAST.CDS.1655 and unknown gene and ERR2230145.contigs.RAST.CDS.754 and ERR2230145.contigs.RAST.CDS.1668 and ERR2230145.contigs.RAST.CDS.1659 and unknown gene and ERR2230145.contigs.RAST.CDS.1987 and ERR2230145.contigs.RAST.CDS.1331.
- → Protein biosynthesis in the cytosol. Protein biosynthesis, encoded by ERR2230145.contigs.RAST.CDS.1795 and ERR2230145.contigs.RAST.CDS.1740 and ERR2230145.contigs.RAST.CDS.1747 and ERR2230145.contigs.RAST.CDS.769 and ERR2230145.contigs.RAST.CDS.1670 and ERR2230145.contigs.RAST.CDS.1816 and ERR2230145.contigs.RAST.CDS.1253 and ERR2230145.contigs.RAST.CDS.1822 and ERR2230145.contigs.RAST.CDS.1752 and ERR2230145.contigs.RAST.CDS.1739 and ERR2230145.contigs.RAST.CDS.822 and ERR2230145.contigs.RAST.CDS.980 and ERR2230145.contigs.RAST.CDS.1652 and ERR2230145.contigs.RAST.CDS.547 and ERR2230145.contigs.RAST.CDS.1851 and ERR2230145.contigs.RAST.CDS.285 and ERR2230145.contigs.RAST.CDS.1741 and ERR2230145.contigs.RAST.CDS.973 and ERR2230145.contigs.RAST.CDS.1933 and ERR2230145.contigs.RAST.CDS.539 and ERR2230145.contigs.RAST.CDS.1817 and ERR2230145.contigs.RAST.CDS.513 and ERR2230145.contigs.RAST.CDS.1790 and ERR2230145.contigs.RAST.CDS.1989 and ERR2230145.contigs.RAST.CDS.698 and ERR2230145.contigs.RAST.CDS.1921 and ERR2230145.contigs.RAST.CDS.1905 and (ERR2230145.contigs.RAST.CDS.67 or ERR2230145.contigs.RAST.CDS.1667) and ERR2230145.contigs.RAST.CDS.1748 and ERR2230145.contigs.RAST.CDS.1150 and unknown gene and ERR2230145.contigs.RAST.CDS.1789 and ERR2230145.contigs.RAST.CDS.1173 and ERR2230145.contigs.RAST.CDS.1750 and ERR2230145.contigs.RAST.CDS.811 and ERR2230145.contigs.RAST.CDS.1162 and ERR2230145.contigs.RAST.CDS.1797 and ERR2230145.contigs.RAST.CDS.1788 and ERR2230145.contigs.RAST.CDS.1798 and ERR2230145.contigs.RAST.CDS.1793 and ERR2230145.contigs.RAST.CDS.1730 and ERR2230145.contigs.RAST.CDS.1387 and ERR2230145.contigs.RAST.CDS.1267 and ERR2230145.contigs.RAST.CDS.1753 and ERR2230145.contigs.RAST.CDS.1669 and ERR2230145.contigs.RAST.CDS.812 and ERR2230145.contigs.RAST.CDS.1149 and ERR2230145.contigs.RAST.CDS.567 and ERR2230145.contigs.RAST.CDS.810 and ERR2230145.contigs.RAST.CDS.1738 and ERR2230145.contigs.RAST.CDS.445 and ERR2230145.contigs.RAST.CDS.1799 and ERR2230145.contigs.RAST.CDS.1814 and ERR2230145.contigs.RAST.CDS.1157 and ERR2230145.contigs.RAST.CDS.1749 and ERR2230145.contigs.RAST.CDS.1013 and ERR2230145.contigs.RAST.CDS.1163 and ERR2230145.contigs.RAST.CDS.1791 and ERR2230145.contigs.RAST.CDS.1859 and ERR2230145.contigs.RAST.CDS.1847 and ERR2230145.contigs.RAST.CDS.1833 and ERR2230145.contigs.RAST.CDS.444 and ERR2230145.contigs.RAST.CDS.1279 and ERR2230145.contigs.RAST.CDS.1823 and ERR2230145.contigs.RAST.CDS.1751 and ERR2230145.contigs.RAST.CDS.1746 and ERR2230145.contigs.RAST.CDS.1792 and unknown gene and ERR2230145.contigs.RAST.CDS.1875 and ERR2230145.contigs.RAST.CDS.1002 and ERR2230145.contigs.RAST.CDS.1166 and ERR2230145.contigs.RAST.CDS.514 and ERR2230145.contigs.RAST.CDS.1794 and ERR2230145.contigs.RAST.CDS.1986 and ERR2230145.contigs.RAST.CDS.1796 and ERR2230145.contigs.RAST.CDS.1736 and ERR2230145.contigs.RAST.CDS.823.
- → RNA transcription in the cytosol. RNA transcription, encoded by unknown genes and ERR2230145.contigs.RAST.CDS.1819 and ERR2230145.contigs.RAST.CDS.282 and ERR2230145.contigs.RAST.CDS.1160 and ERR2230145.contigs.RAST.CDS.1953 and ERR2230145.contigs.RAST.CDS.1907 and unknown genes and ERR2230145.contigs.RAST.CDS.1820 and unknown gene and ERR2230145.contigs.RAST.CDS.1737 and ERR2230145.contigs.RAST.CDS.1914.
Boundary reactions, cytosol, leaves the system: 4-Hydroxy-benzyl alcohol; 5-deoxyribose; 5-Methylthio-D-ribose; teichuronic acid (GlcA + GalNac, 45 repeating unit).
Boundary reactions, cytosol, both ways: 4,5-dihydroxy-2,3-pentanedione; Produced biomass; Peptidoglycan polymer (n-1 subunits).
Boundary reactions, extracellular space, both ways: meso-2,6-Diaminoheptanedioate; 2-Dehydro-3-deoxy-D-gluconate; 4-Aminobenzoate; Acetate; Acetaldehyde; N-acetyl-D-glucosamine; N-acetylneuraminate; Adenine; Adenosylcobalamin; L-alanine; L-alanyl-L-aspartate; L-alanyl-L-glutamine; L-alanyl-L-glutamate; L-alanylglycine; L-alanyl-L-histidine; L-alanyl-L-leucine; L-alanyl-L-threonine; Amylopectin, 900 repeat units; L-arabinose; Arbutin; L-arginine; L-asparagine; L-aspartate; Biotin; calcium(2+); Cob(I)alamin; Cob(II)alamin; Cadmium; L-cysteinylglycine; Chloride; Carbon dioxide; Co2+; Cu2+; L-cysteine; Ethanol; Fe2+; Fe3+; Folate; Formate; D-Fructose; D-Galactose; galactitol; D-Glucosamine; D-glucose; L-glutamine; L-glutamate; Glycine; Glycyl-L-asparagine; Glycyl-L-aspartate; Glycerol; Gly-Cys; Glycyl-L-glutamine; Glycyl-L-glutamate; Glycylleucine; Glycyl-L-methionine; Glycylphenylalanine; Glycylproline; Glycyl-L-tyrosine; Guanine; proton; Hydrogen; Water; Hydrogen sulfide; Hg2+; Hypoxanthine; L-isoleucine; Chicory inulin; potassium; D-lactate; L-lactate; Lactose; L-leucine; L-lysine; Maltose; maltotriose; D-Mannose; L-methionine; L-methionyl-L-alanine; magnesium; Mn2+; D-Mannitol; Menaquinone 7; Sodium; Nicotinate; Ammonium; Nitrate; O2; Ornithine; Lead; Protoheme; hydrogenphosphate; (R)-Pantothenate; Diphosphate; L-proline; Pyridoxamine; Pyridoxine; Riboflavin; Salicin; D-glucitol; L-serine; sulfate; Spermidine; Succinate; Sucrose; Taurine; Thiamin; L-threonine; Trehalose; L-tryptophan; uracil; L-valine; Xanthine; Zinc.

Genes: ERR2230145.contigs.RAST.CDS.1654, ERR2230145.contigs.RAST.CDS.1240, ERR2230145.contigs.RAST.CDS.652, ERR2230145.contigs.RAST.CDS.793, ERR2230145.contigs.RAST.CDS.1266, ERR2230145.contigs.RAST.CDS.1332, ERR2230145.contigs.RAST.CDS.1913, ERR2230145.contigs.RAST.CDS.653, ERR2230145.contigs.RAST.CDS.883, ERR2230145.contigs.RAST.CDS.253, ERR2230145.contigs.RAST.CDS.1658, ERR2230145.contigs.RAST.CDS.267, ERR2230145.contigs.RAST.CDS.281, ERR2230145.contigs.RAST.CDS.270, ERR2230145.contigs.RAST.CDS.1655, ERR2230145.contigs.RAST.CDS.754, ERR2230145.contigs.RAST.CDS.1668, ERR2230145.contigs.RAST.CDS.1659, ERR2230145.contigs.RAST.CDS.1987, ERR2230145.contigs.RAST.CDS.1331, ERR2230145.contigs.RAST.CDS.1795, ERR2230145.contigs.RAST.CDS.1740, ERR2230145.contigs.RAST.CDS.1747, ERR2230145.contigs.RAST.CDS.769, ERR2230145.contigs.RAST.CDS.1670, ERR2230145.contigs.RAST.CDS.1816, ERR2230145.contigs.RAST.CDS.1253, ERR2230145.contigs.RAST.CDS.1822, ERR2230145.contigs.RAST.CDS.1752, ERR2230145.contigs.RAST.CDS.1739, ERR2230145.contigs.RAST.CDS.822, ERR2230145.contigs.RAST.CDS.980, ERR2230145.contigs.RAST.CDS.1652, ERR2230145.contigs.RAST.CDS.547, ERR2230145.contigs.RAST.CDS.1851, ERR2230145.contigs.RAST.CDS.285, ERR2230145.contigs.RAST.CDS.1741, ERR2230145.contigs.RAST.CDS.973, ERR2230145.contigs.RAST.CDS.1933, ERR2230145.contigs.RAST.CDS.539, ERR2230145.contigs.RAST.CDS.1817, ERR2230145.contigs.RAST.CDS.513, ERR2230145.contigs.RAST.CDS.1790, ERR2230145.contigs.RAST.CDS.1989, ERR2230145.contigs.RAST.CDS.698, ERR2230145.contigs.RAST.CDS.1921, ERR2230145.contigs.RAST.CDS.1905, ERR2230145.contigs.RAST.CDS.67, ERR2230145.contigs.RAST.CDS.1667, ERR2230145.contigs.RAST.CDS.1748, ERR2230145.contigs.RAST.CDS.1150, ERR2230145.contigs.RAST.CDS.1789, ERR2230145.contigs.RAST.CDS.1173, ERR2230145.contigs.RAST.CDS.1750, ERR2230145.contigs.RAST.CDS.811, ERR2230145.contigs.RAST.CDS.1162, ERR2230145.contigs.RAST.CDS.1797, ERR2230145.contigs.RAST.CDS.1788, ERR2230145.contigs.RAST.CDS.1798, ERR2230145.contigs.RAST.CDS.1793, ERR2230145.contigs.RAST.CDS.1730, ERR2230145.contigs.RAST.CDS.1387, ERR2230145.contigs.RAST.CDS.1267, ERR2230145.contigs.RAST.CDS.1753, ERR2230145.contigs.RAST.CDS.1669, ERR2230145.contigs.RAST.CDS.812, ERR2230145.contigs.RAST.CDS.1149, ERR2230145.contigs.RAST.CDS.567, ERR2230145.contigs.RAST.CDS.810, ERR2230145.contigs.RAST.CDS.1738, ERR2230145.contigs.RAST.CDS.445, ERR2230145.contigs.RAST.CDS.1799, ERR2230145.contigs.RAST.CDS.1814, ERR2230145.contigs.RAST.CDS.1157, ERR2230145.contigs.RAST.CDS.1749, ERR2230145.contigs.RAST.CDS.1013, ERR2230145.contigs.RAST.CDS.1163, ERR2230145.contigs.RAST.CDS.1791, ERR2230145.contigs.RAST.CDS.1859, ERR2230145.contigs.RAST.CDS.1847, ERR2230145.contigs.RAST.CDS.1833, ERR2230145.contigs.RAST.CDS.444, ERR2230145.contigs.RAST.CDS.1279, ERR2230145.contigs.RAST.CDS.1823, ERR2230145.contigs.RAST.CDS.1751, ERR2230145.contigs.RAST.CDS.1746, ERR2230145.contigs.RAST.CDS.1792, ERR2230145.contigs.RAST.CDS.1875, ERR2230145.contigs.RAST.CDS.1002, ERR2230145.contigs.RAST.CDS.1166, ERR2230145.contigs.RAST.CDS.514, ERR2230145.contigs.RAST.CDS.1794, ERR2230145.contigs.RAST.CDS.1986, ERR2230145.contigs.RAST.CDS.1796, ERR2230145.contigs.RAST.CDS.1736, ERR2230145.contigs.RAST.CDS.823, ERR2230145.contigs.RAST.CDS.1819, ERR2230145.contigs.RAST.CDS.282, ERR2230145.contigs.RAST.CDS.1160, ERR2230145.contigs.RAST.CDS.1953, ERR2230145.contigs.RAST.CDS.1907, ERR2230145.contigs.RAST.CDS.1820, ERR2230145.contigs.RAST.CDS.1737, ERR2230145.contigs.RAST.CDS.1914

Subsystem: Exchange/demand reaction